Organism: Pisum sativum
Source: MapMan bin assignment (PLAZA 5.0)

Genes assigned to this bin (3):
- Psat4g135280
- Psat5g244680
- Psat7g229040

MapMan bin: Solute transport > carrier-mediated transport > choline transporter (CHER/CTL1)
Identifier: 24.2.25
Parent bin: Solute transport > carrier-mediated transport
